Organism: Tetranychus urticae. Proteins placed by automatic annotation (unreviewed entries).

Sub-pathway: L-glutamate from 2-oxoglutarate and L-glutamine (NAD(+) route)
Step 1 of 1: glutamate synthase (NADH) (EC 1.4.1.14). Genes: 107364085 (T1KGD6)
  2 L-glutamate + NAD(+) = L-glutamine + 2-oxoglutarate + NADH + H(+) [RHEA:13753]

Pathway: L-glutamate biosynthesis via GLT pathway (amino-acid biosynthesis) in Tetranychus urticae.
